protein secretory pathway
Heterocephalus glaber, Rat Genome Database Pathway Ontology annotations

The secretory pathway is the route by which secreted proteins travel from sites of biosynthesis and folding, modification and sorting, to their final destinations. It involves ER insertion where folding and quality control of folding take place, move to Golgi and trans-Golgi Network (TGN) where sorting and final modifications take place, exit from Golgi and vesicular transport and delivery to plasma membrane and extracellular space or the endosomal system via constitutive or regulated exocytosis.

Identifier: PW:0000280
Parent terms: is a pathway pertinent to protein folding, sorting, modification, translocation and degradation
Evidence codes: ISO sequence orthology

Genes annotated directly (1):
- Lman1 (lectin, mannose binding 1): ISO PMID:12517452
